NAD(+) biosynthesis in Caenorhabditis elegans

Class: Cofactor biosynthesis. Proteins placed by automatic annotation (unreviewed entries).

Sub-pathway: deamido-NAD(+) from nicotinate D-ribonucleotide
Step 1 of 1: nicotinate-nucleotide adenylyltransferase (EC 2.7.7.18); nicotinamide-nucleotide adenylyltransferase (EC 2.7.7.1). Genes: nmat-1 (CELE_W06B3.1, Q9XXM2)
  nicotinate beta-D-ribonucleotide + ATP + H(+) = deamido-NAD(+) + diphosphate [RHEA:22860]
  beta-nicotinamide D-ribonucleotide + ATP + H(+) = diphosphate + NAD(+) [RHEA:21360]

Sub-pathway: NAD(+) from deamido-NAD(+) (L-Gln route)
Step 1 of 1: NAD(+) synthase (glutamine-hydrolyzing) (EC 6.3.5.1). Genes: qns-1 (C24F3.4, F3Y5P6)
  deamido-NAD(+) + L-glutamine + ATP + H2O = L-glutamate + AMP + diphosphate + NAD(+) + H(+) [RHEA:24384]

Not placed at a step:
Other members. Genes: qns-1 (C24F3.4, F3Y5P7)
